Thiamine diphosphate biosynthesis in Streptomyces alkaliterrae

Class: Cofactor biosynthesis. Proteins placed by automatic annotation (unreviewed entries).

Sub-pathway: 4-amino-2-methyl-5-diphosphomethylpyrimidine from 5-amino-1-(5-phospho-D-ribosyl)imidazole
Step 2 of 3: hydroxymethylpyrimidine kinase (EC 2.7.1.49); phosphooxymethylpyrimidine kinase (EC 2.7.4.7). Genes: thiD (FNX44_007105, A0A5P0YMX7)
  4-amino-5-hydroxymethyl-2-methylpyrimidine + ATP = 4-amino-2-methyl-5-(phosphooxymethyl)pyrimidine + ADP + H(+) [RHEA:23096]
  4-amino-2-methyl-5-(phosphooxymethyl)pyrimidine + ATP = 4-amino-2-methyl-5-(diphosphooxymethyl)pyrimidine + ADP [RHEA:19893]

Sub-pathway: thiamine diphosphate from thiamine phosphate
Step 1 of 1: thiamine-phosphate kinase (EC 2.7.4.16). Genes: thiL (FNX44_007100, A0A5P0YMY1)
  thiamine phosphate + ATP = thiamine diphosphate + ADP [RHEA:15913]

Not placed at a step:
Member: glycine oxidase (EC 1.4.3.19). Genes: thiO (FNX44_007505, A0A5P0YN79)
  glycine + O2 + H2O = glyoxylate + H2O2 + NH4(+) [RHEA:11532]
Member: phosphomethylpyrimidine synthase (EC 4.1.99.17). Genes: thiC (FNX44_018815, A0A5P0YWA7)
  5-amino-1-(5-phospho-beta-D-ribosyl)imidazole + S-adenosyl-L-methionine = 4-amino-2-methyl-5-(phosphooxymethyl)pyrimidine + CO + 5'-deoxyadenosine + formate + L-methionine + 3 H(+) [RHEA:24840]
Member: thiazole synthase (EC 2.8.1.10). Genes: thiG (FNX44_007515, A0A5P0YN05)
  [ThiS sulfur-carrier protein]-C-terminal-Gly-aminoethanethioate + 2-iminoacetate + 1-deoxy-D-xylulose 5-phosphate = [ThiS sulfur-carrier protein]-C-terminal Gly-Gly + 2-[(2R,5Z)-2-carboxy-4-methylthiazol-5(2H)-ylidene]ethyl phosphate + 2 H2O + H(+) [RHEA:26297]
